AMP biosynthesis via de novo pathway in Rosistilla oblonga

Class: Purine metabolism. Proteins placed by automatic annotation (unreviewed entries).

Sub-pathway: AMP from IMP
Step 1 of 2: adenylosuccinate synthase (EC 6.3.4.4). Genes: purA (Mal33_38740, A0A518IXP5)
  IMP + L-aspartate + GTP = N(6)-(1,2-dicarboxyethyl)-AMP + GDP + phosphate + 2 H(+) [RHEA:15753]
Step 2 of 2: adenylosuccinate lyase (EC 4.3.2.2). Genes: purB (Mal33_22800, A0A518IT88)
  (2S)-2-[5-amino-1-(5-phospho-beta-D-ribosyl)imidazole-4-carboxamido]succinate = 5-amino-1-(5-phospho-beta-D-ribosyl)imidazole-4-carboxamide + fumarate [RHEA:23920]
  N(6)-(1,2-dicarboxyethyl)-AMP = fumarate + AMP [RHEA:16853]
